1-deoxy-D-xylulose 5-phosphate biosynthesis in Streptomyces pratensis ATCC 33331

Class: Metabolic intermediate biosynthesis. Proteins placed by automatic annotation (unreviewed entries).

Sub-pathway: 1-deoxy-D-xylulose 5-phosphate from D-glyceraldehyde 3-phosphate and pyruvate
Step 1 of 1: 1-deoxy-D-xylulose-5-phosphate synthase (EC 2.2.1.7). Genes: dxs (Sfla_1224, A0A8D3WDD8)
  D-glyceraldehyde 3-phosphate + pyruvate + H(+) = 1-deoxy-D-xylulose 5-phosphate + CO2 [RHEA:12605]
